Thiamine diphosphate biosynthesis in Glaciimonas soli

Class: Cofactor biosynthesis. Proteins placed by automatic annotation (unreviewed entries).

Sub-pathway: thiamine phosphate from 4-amino-2-methyl-5-diphosphomethylpyrimidine and 4-methyl-5-(2-phosphoethyl)-thiazole
Step 1 of 1: thiamine phosphate synthase (EC 2.5.1.3). Genes: thiE (GEV47_12150, A0A843YNK4)
  2-[(2R,5Z)-2-carboxy-4-methylthiazol-5(2H)-ylidene]ethyl phosphate + 4-amino-2-methyl-5-(diphosphooxymethyl)pyrimidine + 2 H(+) = thiamine phosphate + CO2 + diphosphate [RHEA:47844]
  4-methyl-5-(2-phosphooxyethyl)-thiazole + 4-amino-2-methyl-5-(diphosphooxymethyl)pyrimidine + H(+) = thiamine phosphate + diphosphate [RHEA:22328]
  2-(2-carboxy-4-methylthiazol-5-yl)ethyl phosphate + 4-amino-2-methyl-5-(diphosphooxymethyl)pyrimidine + 2 H(+) = thiamine phosphate + CO2 + diphosphate [RHEA:47848]

Sub-pathway: thiamine diphosphate from thiamine phosphate
Step 1 of 1: thiamine-phosphate kinase (EC 2.7.4.16). Genes: thiL (GEV47_17525, A0A843YRV0)
  thiamine phosphate + ATP = thiamine diphosphate + ADP [RHEA:15913]

Not placed at a step:
Member: phosphomethylpyrimidine synthase (EC 4.1.99.17). Genes: thiC (GEV47_12170, A0A843YUU6)
  5-amino-1-(5-phospho-beta-D-ribosyl)imidazole + S-adenosyl-L-methionine = 4-amino-2-methyl-5-(phosphooxymethyl)pyrimidine + CO + 5'-deoxyadenosine + formate + L-methionine + 3 H(+) [RHEA:24840]
Member: thiazole synthase (EC 2.8.1.10). Genes: thiG (GEV47_12160, A0A843YVV9)
  [ThiS sulfur-carrier protein]-C-terminal-Gly-aminoethanethioate + 2-iminoacetate + 1-deoxy-D-xylulose 5-phosphate = [ThiS sulfur-carrier protein]-C-terminal Gly-Gly + 2-[(2R,5Z)-2-carboxy-4-methylthiazol-5(2H)-ylidene]ethyl phosphate + 2 H2O + H(+) [RHEA:26297]
Other members. Genes: GEV47_12155 (A0A843YQR9), GEV47_11725 (A0A843YUG4)
